XMP biosynthesis via salvage pathway in Priestia koreensis

Class: Purine metabolism. Proteins placed by automatic annotation (unreviewed entries).

Sub-pathway: XMP from xanthine
Step 1 of 1: xanthine phosphoribosyltransferase (EC 2.4.2.22). Genes: xpt (AMD01_03065, A0A0M0LI27)
  XMP + diphosphate = xanthine + 5-phospho-alpha-D-ribose 1-diphosphate [RHEA:10800]
